# Nedd1
Organism: Rattus norvegicus (translated from human by orthology)
Evidence: text mining, prediction, high-throughput screens or automatic expansion of pathway diagrams; not curated as such by hand
Identifier: D3ZAH3

Text-mined or predicted regulation:
1. A6KHR8 acts on Nedd1 [REACH; PMID 27148480]
2. Tp53 (Cellular tumor antigen p53) induces transcription of Nedd1 [GEREDB; PMID 19243593]
3. Transcription factors without a cited paper, each regulates transcription of Nedd1: A0A8I5ZMQ8, E2f4, Egr1, Ets1, Foxa1, Tal1, Tfap2c [PAZAR, DoRothEA confidence D]